MapMan bin: Chromatin organisation > DNA methylation > RNA-directed DNA methylation (RdDM) pathway > downstream SUVH-DNAJ methylation reader complex
Species: Davidia involucrata
Database: MapMan bin assignment (PLAZA 5.0)
Identifier: 12.5.1.16
Parent bin: Chromatin organisation > DNA methylation > RNA-directed DNA methylation (RdDM) pathway
Child terms with annotated genes: Chromatin organisation > DNA methylation > RNA-directed DNA methylation (RdDM) pathway > downstream SUVH-DNAJ methylation reader complex > methylated DNA binding component SUVH1/3 (2); Chromatin organisation > DNA methylation > RNA-directed DNA methylation (RdDM) pathway > downstream SUVH-DNAJ methylation reader complex > chaperone component DNAJ1/2 (5)

Chromatin organisation > DNA methylation > RNA-directed DNA methylation (RdDM) pathway > downstream SUVH-DNAJ methylation reader complex > methylated DNA binding component SUVH1/3 (2):
- Dinv01398
- Dinv07083

Chromatin organisation > DNA methylation > RNA-directed DNA methylation (RdDM) pathway > downstream SUVH-DNAJ methylation reader complex > chaperone component DNAJ1/2 (5):
Dinv13610, Dinv15993, Dinv24153, Dinv42619, Dinv44856
